A KEGG organism pathway
Organism: Streptomyces fodineus (Prokaryotes > Bacteria > Actinomycetota > Streptomyces)
Derived from the reference map by orthology, which does not show that the pathway is active here.

Reaction sequence 1 (genes listed for only part of it):
1) Sulfur-carrier protein => Adenylyl-[sulfur-carrier protein]. Reaction R07459. No gene is listed for this step.
2) Adenylyl-[sulfur-carrier protein] => Thiocarboxy-[sulfur-carrier protein]. Reaction R07461. No gene is listed for this step.
3) New starting compound: Glycine => Iminoglycine. Glycine + Oxygen <=> Iminoglycine + Hydrogen peroxide (R07463, EC 1.4.3.19). Catalysed by glycine oxidase: BFF78_30630.
4) 1-Deoxy-D-xylulose 5-phosphate + Iminoglycine + Thiocarboxy-[sulfur-carrier protein] => 2-[(2R,5Z)-2-Carboxy-4-methylthiazol-5(2H)-ylidene]ethyl phosphate. 1-Deoxy-D-xylulose 5-phosphate + Iminoglycine + Thiocarboxy-[sulfur-carrier protein] <=> 2-[(2R,5Z)-2-Carboxy-4-methylthiazol-5(2H)-ylidene]ethyl phosphate + Sulfur-carrier protein + 2 H2O (R10247, EC 2.8.1.10). Catalysed by thiazole synthase: BFF78_30620.
5) 2-[(2R,5Z)-2-Carboxy-4-methylthiazol-5(2H)-ylidene]ethyl phosphate => 2-(2-Carboxy-4-methylthiazol-5-yl)ethyl phosphate. Reaction R09977. No gene is listed for this step.
6) New starting compound: Aminoimidazole ribotide => 4-Amino-2-methyl-5-(phosphooxymethyl)pyrimidine. Aminoimidazole ribotide + S-Adenosyl-L-methionine <=> 4-Amino-2-methyl-5-(phosphooxymethyl)pyrimidine + 5'-Deoxyadenosine + L-Methionine + Formate + CO (R03472, EC 4.1.99.17). Catalysed by phosphomethylpyrimidine synthase: BFF78_21475.
7) 4-Amino-2-methyl-5-(phosphooxymethyl)pyrimidine => 4-Amino-5-hydroxymethyl-2-methylpyrimidine diphosphate. ATP + 4-Amino-2-methyl-5-(phosphooxymethyl)pyrimidine <=> ADP + 4-Amino-5-hydroxymethyl-2-methylpyrimidine diphosphate (R04509, EC 2.7.4.7). Catalysed by hydroxymethylpyrimidine/phosphomethylpyrimidine kinase: BFF78_13215.
8) 4-Amino-5-hydroxymethyl-2-methylpyrimidine diphosphate + 2-(2-Carboxy-4-methylthiazol-5-yl)ethyl phosphate => Thiamin monophosphate. 4-Amino-5-hydroxymethyl-2-methylpyrimidine diphosphate + 2-(2-Carboxy-4-methylthiazol-5-yl)ethyl phosphate <=> Thiamin monophosphate + Diphosphate + CO2 (R10712, EC 2.5.1.3). Catalysed by thiamine-phosphate pyrophosphorylase: BFF78_30645.
9) Thiamin monophosphate => Thiamin diphosphate. ATP + Thiamin monophosphate <=> ADP + Thiamin diphosphate (R00617, EC 2.7.4.16). Catalysed by thiamine-monophosphate kinase: BFF78_13220.

Reaction sequence 2 (genes listed for only part of it):
1) 5-(2-Hydroxyethyl)-4-methylthiazole => 4-Methyl-5-(2-phosphooxyethyl)thiazole. Reaction R04448. No gene is listed for this step.
2) New starting compound: 4-Amino-5-hydroxymethyl-2-methylpyrimidine => 4-Amino-2-methyl-5-(phosphooxymethyl)pyrimidine. ATP + 4-Amino-5-hydroxymethyl-2-methylpyrimidine <=> ADP + 4-Amino-2-methyl-5-(phosphooxymethyl)pyrimidine (R03471, EC 2.7.1.49). Catalysed by hydroxymethylpyrimidine/phosphomethylpyrimidine kinase: BFF78_13215.
3) 4-Amino-2-methyl-5-(phosphooxymethyl)pyrimidine => 4-Amino-5-hydroxymethyl-2-methylpyrimidine diphosphate. Reaction R04509 (BFF78_13215), as in step 7 of reaction sequence 1.
4) 4-Amino-5-hydroxymethyl-2-methylpyrimidine diphosphate + 4-Methyl-5-(2-phosphooxyethyl)thiazole => Thiamin monophosphate. 4-Amino-5-hydroxymethyl-2-methylpyrimidine diphosphate + 4-Methyl-5-(2-phosphooxyethyl)thiazole <=> Diphosphate + Thiamin monophosphate (R03223, EC 2.5.1.3). Catalysed by thiamine-phosphate pyrophosphorylase: BFF78_30645.

Further reactions:
* Thiamin monophosphate => Thiamine. Thiamin monophosphate + H2O <=> Thiamine + Orthophosphate (R02135, EC 3.1.3.100). Catalysed by ribosome biogenesis GTPase / thiamine phosphate phosphatase: BFF78_10395, BFF78_14890.
* Thiamin diphosphate => Thiamin monophosphate. Thiamin diphosphate + H2O <=> Thiamin monophosphate + Orthophosphate (R00615, EC 3.6.1.15, 3.6.1.-). Catalysed by nucleoside-triphosphatase: BFF78_37590; ribosome biogenesis GTPase / thiamine phosphate phosphatase: BFF78_10395, BFF78_14890.
* Thiamin diphosphate => Thiamin triphosphate. Thiamin diphosphate + ADP <=> Thiamin triphosphate + AMP (R11319, EC 2.7.4.3). Catalysed by adenylate kinase: BFF78_17395.
* D-Glyceraldehyde 3-phosphate + Pyruvate => 1-Deoxy-D-xylulose 5-phosphate. Pyruvate + D-Glyceraldehyde 3-phosphate <=> 1-Deoxy-D-xylulose 5-phosphate + CO2 (R05636, EC 2.2.1.7). Catalysed by 1-deoxy-D-xylulose-5-phosphate synthase: BFF78_06400, BFF78_11045.
* [Enzyme]-cysteine + L-Cysteine => [Enzyme]-S-sulfanylcysteine. [Enzyme]-cysteine + L-Cysteine <=> [Enzyme]-S-sulfanylcysteine + L-Alanine (R07460, EC 2.8.1.7). Catalysed by cysteine desulfurase: BFF78_13660, BFF78_30400.

Compounds on the reference map, across all species:
NAD+; Pyridoxal phosphate; Pyruvate; Glycine; Thiamin diphosphate; L-Tyrosine; L-Cysteine; D-Glyceraldehyde 3-phosphate; Thiamine; Thiamin monophosphate; 4-Amino-5-hydroxymethyl-2-methylpyrimidine; Thiamine acetic acid; Thiamin triphosphate; Aminoimidazole ribotide; 5-(2-Hydroxyethyl)-4-methylthiazole; 4-Methyl-5-(2-phosphooxyethyl)thiazole; 4-Amino-2-methyl-5-(phosphooxymethyl)pyrimidine; 4-Amino-5-hydroxymethyl-2-methylpyrimidine diphosphate; Thiamine aldehyde; 1-Deoxy-D-xylulose 5-phosphate; Iminoglycine; Sulfur-carrier protein; [Enzyme]-cysteine; [Enzyme]-S-sulfanylcysteine; Adenylyl-[sulfur-carrier protein]; Thiocarboxy-[sulfur-carrier protein]; N-Formyl-4-amino-5-aminomethyl-2-methylpyrimidine; 2-[(2R,5Z)-2-Carboxy-4-methylthiazol-5(2H)-ylidene]ethyl phosphate; 2-(2-Carboxy-4-methylthiazol-5-yl)ethyl phosphate; 4-Amino-5-aminomethyl-2-methylpyrimidine; ADP-5-ethyl-4-methylthiazole-2-carboxylate

This pathway is Thiamine metabolism - Streptomyces fodineus.
KEGG pathway spun00730
Class: Metabolism > Metabolism of cofactors and vitamins

Related pathways:
* Glycolysis / Gluconeogenesis; Purine metabolism; Glycine, serine and threonine metabolism; Cysteine and methionine metabolism; Phenylalanine, tyrosine and tryptophan biosynthesis; Vitamin B6 metabolism
